# Multi-process regulation > G-protein-dependent signalling > heterotrimeric G-protein complex > canonical component alpha (GPA)

Organism: Chenopodium quinoa
Source: MapMan bin assignment (MapMan store resource 546)

Genes assigned to this bin (2):
- aur62020281-ra
- aur62037724-ra

Identifier: 27.9.2.1
Parent bin: Multi-process regulation > G-protein-dependent signalling > heterotrimeric G-protein complex
